Beta-alanine biosynthesis in Hydatigera taeniaeformis

Class: Amino-acid biosynthesis. Proteins placed by automatic annotation (unreviewed entries).

Other members. Genes: TTAC_LOCUS11485 (A0A3P7FSL6), TTAC_LOCUS4974 (A0A3P7GVR3)
